A KEGG organism pathway
Organism: Companilactobacillus pabuli (Prokaryotes > Bacteria > Bacilli > Companilactobacillus)
Projected from a reference pathway through KEGG orthologs, so not all of it need apply to this organism.

Reactions:
- L-Alanine <=> D-Alanine (R00401, EC 5.1.1.1). Catalysed by alanine racemase: G6534_08565.
- D-Alanine => D-Alanyl-D-alanine. ATP + 2 D-Alanine <=> ADP + Orthophosphate + D-Alanyl-D-alanine (R01150, EC 6.3.2.4). Catalysed by D-alanine-D-alanine ligase: G6534_09420.
- D-Alanine => O-D-Alanyl-poly(ribitol phosphate). ATP + D-Alanine + Poly(ribitol phosphate) <=> AMP + Diphosphate + O-D-Alanyl-poly(ribitol phosphate) (R02718, EC 6.1.1.13). Catalysed by D-alanine--poly(phosphoribitol) ligase subunit 1: dltA (G6534_08940); D-alanine--poly(phosphoribitol) ligase subunit 2: dltC (G6534_08930).
- L-Aspartate <=> D-Aspartate (R00491, EC 5.1.1.13). Catalysed by aspartate racemase: G6534_10380.
- D-Glutamine => D-Glutamate. D-Glutamine + H2O <=> D-Glutamate + Ammonia (R01579, EC 3.5.1.2). Catalysed by phosphoribosylformylglycinamidine synthase subunit PurQ / glutaminase: purQ (G6534_06495).
- D-Glutamate => UDP-N-acetylmuramoyl-L-alanyl-D-glutamate. ATP + UDP-N-acetylmuramoyl-L-alanine + D-Glutamate <=> ADP + Orthophosphate + UDP-N-acetylmuramoyl-L-alanyl-D-glutamate (R02783, EC 6.3.2.9). Catalysed by UDP-N-acetylmuramoylalanine--D-glutamate ligase: G6534_03920.
- L-Glutamate <=> D-Glutamate (R00260, EC 5.1.1.3). Catalysed by glutamate racemase: G6534_07505.
- LL-2,6-Diaminoheptanedioate <=> meso-2,6-Diaminoheptanedioate (R02735, EC 5.1.1.7). Catalysed by diaminopimelate epimerase: G6534_07380.
- meso-2,6-Diaminoheptanedioate => L-Lysine. meso-2,6-Diaminoheptanedioate <=> L-Lysine + CO2 (R00451, EC 4.1.1.20). Catalysed by diaminopimelate decarboxylase: lysA (G6534_07370).

This pathway is D-Amino acid metabolism - Companilactobacillus pabuli.
KEGG pathway cpab00470
Class: Metabolism > Metabolism of other amino acids
